NAD biosynthesis in Lentibacter algarum SH36

Genome GCF_030159915.1 (Alphaproteobacteria); 4 of 9 orthologous groups present.

- PncB, Nicotinate phosphoribosyltransferase (COG1488; EC 6.3.4.21): LentiSH36_RS00505 (WP_089886991.1, 430 aa)
  5-phospho-alpha-D-ribose 1-diphosphate + nicotinate + ATP + H2O = nicotinate beta-D-ribonucleotide + ADP + phosphate + diphosphate
- NadD, Nicotinate mononucleotide adenylyltransferase (COG1057; EC 2.7.7.18): LentiSH36_RS09120 (WP_089891501.1, 198 aa)
  nicotinate beta-D-ribonucleotide + ATP + H(+) = deamido-NAD(+) + diphosphate
- NadE, NAD+ synthase (COG0171; EC 6.3.1.5): LentiSH36_RS09215 (WP_284259986.1, 552 aa)
  deamido-NAD(+) + NH4(+) + ATP = AMP + diphosphate + NAD(+) + H(+)
- PncC, Nicotinamide mononucleotide deamidase (COG1546; EC 3.5.1.42): LentiSH36_RS05920 (WP_089891242.1, 156 aa)
  beta-nicotinamide D-ribonucleotide + H2O = nicotinate beta-D-ribonucleotide + NH4(+)
Not found in this genome: NadB (COG0029), NadA (COG0379), NadC (COG0157), NadR (COG1056), NadR3 (COG3172)
